Valine, leucine and isoleucine biosynthesis - Pseudolactococcus raffinolactis
KEGG pathway lrn00290
Organism: Pseudolactococcus raffinolactis (Prokaryotes > Bacteria > Bacilli > Pseudolactococcus)
Genes are placed on KEGG's reference pathway by orthology. The organism may not use every step.
Class: Metabolism > Amino acid metabolism

Valine/isoleucine biosynthesis, pyruvate => valine / 2-oxobutanoate => isoleucine (module M00019, complete in this genome):
Step 1: Pyruvate => (S)-2-Acetolactate. (S)-2-Acetolactate + CO2 <=> 2 Pyruvate (R00226, EC 2.2.1.6). Catalysed by acetolactate synthase I/II/III large subunit: CMV25_09890, ilvB (CMV25_04085); acetolactate synthase I/III small subunit: CMV25_04080.
Step 2: (S)-2-Acetolactate <=> 3-Hydroxy-3-methyl-2-oxobutanoic acid (R05071, EC 1.1.1.86). Catalysed by ketol-acid reductoisomerase: CMV25_04075.
Step 3: 3-Hydroxy-3-methyl-2-oxobutanoic acid <=> (R)-2,3-Dihydroxy-3-methylbutanoate. (R)-2,3-Dihydroxy-3-methylbutanoate + NADP+ <=> 3-Hydroxy-3-methyl-2-oxobutanoic acid + NADPH + H+ (R04440, EC 1.1.1.86). Catalysed by ketol-acid reductoisomerase: CMV25_04075.
* Alternative to steps 2-3: (S)-2-Acetolactate => (R)-2,3-Dihydroxy-3-methylbutanoate. (R)-2,3-Dihydroxy-3-methylbutanoate + NADP+ <=> (S)-2-Acetolactate + NADPH + H+ (R04439, EC 1.1.1.86). Catalysed by ketol-acid reductoisomerase: CMV25_04075.
Step 4: (R)-2,3-Dihydroxy-3-methylbutanoate => 3-Methyl-2-oxobutanoic acid. (R)-2,3-Dihydroxy-3-methylbutanoate <=> 3-Methyl-2-oxobutanoic acid + H2O (R04441, EC 4.2.1.9). Catalysed by dihydroxy-acid dehydratase: ilvD (CMV25_04095).
Step 5: 3-Methyl-2-oxobutanoic acid => L-Valine. L-Valine + 2-Oxoglutarate <=> 3-Methyl-2-oxobutanoic acid + L-Glutamate (R01214, EC 2.6.1.42). Catalysed by branched-chain amino acid aminotransferase: CMV25_10175.
Step 6: New starting compound: 2-Oxobutanoate => (S)-2-Aceto-2-hydroxybutanoate. Pyruvate + 2-Oxobutanoate <=> (S)-2-Aceto-2-hydroxybutanoate + CO2 (R08648, EC 2.2.1.6). Catalysed by acetolactate synthase I/II/III large subunit: CMV25_09890, ilvB; acetolactate synthase I/III small subunit: CMV25_04080.
Step 7: (S)-2-Aceto-2-hydroxybutanoate <=> (R)-3-Hydroxy-3-methyl-2-oxopentanoate (R05069, EC 1.1.1.86). Catalysed by ketol-acid reductoisomerase: CMV25_04075.
Step 8: (R)-3-Hydroxy-3-methyl-2-oxopentanoate <=> (R)-2,3-Dihydroxy-3-methylpentanoate. (R)-2,3-Dihydroxy-3-methylpentanoate + NADP+ <=> (R)-3-Hydroxy-3-methyl-2-oxopentanoate + NADPH + H+ (R05068, EC 1.1.1.86). Catalysed by ketol-acid reductoisomerase: CMV25_04075.
Step 9: (R)-2,3-Dihydroxy-3-methylpentanoate => (S)-3-Methyl-2-oxopentanoic acid. (R)-2,3-Dihydroxy-3-methylpentanoate <=> (S)-3-Methyl-2-oxopentanoic acid + H2O (R05070, EC 4.2.1.9). Catalysed by dihydroxy-acid dehydratase: ilvD.
Step 10: (S)-3-Methyl-2-oxopentanoic acid => L-Isoleucine. L-Isoleucine + 2-Oxoglutarate <=> (S)-3-Methyl-2-oxopentanoic acid + L-Glutamate (R02199, EC 2.6.1.42). Catalysed by branched-chain amino acid aminotransferase: CMV25_10175.

Leucine biosynthesis, 2-oxoisovalerate => 2-oxoisocaproate (module M00432, complete in this genome):
Step 1: 3-Methyl-2-oxobutanoic acid + Acetyl-CoA => alpha-Isopropylmalate. alpha-Isopropylmalate + CoA <=> Acetyl-CoA + 3-Methyl-2-oxobutanoic acid + H2O (R01213, EC 2.3.3.13). Catalysed by 2-isopropylmalate synthase: CMV25_02475.
Step 2: alpha-Isopropylmalate <=> (2R,3S)-3-Isopropylmalate. alpha-Isopropylmalate <=> 2-Isopropylmaleate + H2O (R03968, EC 4.2.1.33). Catalysed by 3-isopropylmalate/(R)-2-methylmalate dehydratase large subunit: leuC (CMV25_02460); 3-isopropylmalate/(R)-2-methylmalate dehydratase small subunit: leuD (CMV25_02455). Then: (2R,3S)-3-Isopropylmalate <=> 2-Isopropylmaleate + H2O (R04001, EC 4.2.1.33). Catalysed by 3-isopropylmalate/(R)-2-methylmalate dehydratase large subunit: leuC; 3-isopropylmalate/(R)-2-methylmalate dehydratase small subunit: leuD.
Step 3: (2R,3S)-3-Isopropylmalate => 4-Methyl-2-oxopentanoate. (2R,3S)-3-Isopropylmalate + NAD+ <=> (2S)-2-Isopropyl-3-oxosuccinate + NADH + H+ (R04426, EC 1.1.1.85). Catalysed by 3-isopropylmalate dehydrogenase: leuB (CMV25_02470). Then: 4-Methyl-2-oxopentanoate + CO2 <=> (2S)-2-Isopropyl-3-oxosuccinate (R01652). Non-enzymatic.

Isoleucine biosynthesis, pyruvate => 2-oxobutanoate (module M00535, partly present):
Step 1: Pyruvate => (R)-2-Methylmalate. Reaction R07399. No gene is listed for this step.
Step 2: (R)-2-Methylmalate => 2-Methylmaleate. (R)-2-Methylmalate <=> 2-Methylmaleate + H2O (R03896, EC 4.2.1.35). Catalysed by 3-isopropylmalate/(R)-2-methylmalate dehydratase large subunit: leuC; 3-isopropylmalate/(R)-2-methylmalate dehydratase small subunit: leuD.
Step 3: 2-Methylmaleate => D-erythro-3-Methylmalate. 2-Methylmaleate + H2O <=> D-erythro-3-Methylmalate (R03898, EC 4.2.1.35). Catalysed by 3-isopropylmalate/(R)-2-methylmalate dehydratase large subunit: leuC; 3-isopropylmalate/(R)-2-methylmalate dehydratase small subunit: leuD.
Step 4: D-erythro-3-Methylmalate => 2-Oxobutanoate. 2-Oxobutanoate + CO2 + NADH + H+ <=> D-erythro-3-Methylmalate + NAD+ (R00994, EC 1.1.1.85). Catalysed by 3-isopropylmalate dehydrogenase: leuB.

Further reactions:
* L-Threonine => 2-Oxobutanoate. L-Threonine <=> 2-Oxobutanoate + Ammonia (R00996, EC 4.3.1.19). Catalysed by threonine dehydratase: CMV25_04070.
* 3-Methyl-2-oxobutanoic acid <=> L-Valine. L-Valine + Pyruvate <=> 3-Methyl-2-oxobutanoic acid + L-Alanine (R01215, EC 2.6.1.66). Catalysed by alanine-synthesizing transaminase: CMV25_06685.
* L-Leucine <=> 4-Methyl-2-oxopentanoate. L-Leucine + 2-Oxoglutarate <=> 4-Methyl-2-oxopentanoate + L-Glutamate (R01090, EC 2.6.1.42). Catalysed by branched-chain amino acid aminotransferase: CMV25_10175.

Modules complete in this genome:
* Valine/isoleucine biosynthesis, pyruvate => valine / 2-oxobutanoate => isoleucine (M00019)
* Isoleucine biosynthesis, threonine => 2-oxobutanoate => isoleucine (M00570)
* Leucine biosynthesis, 2-oxoisovalerate => 2-oxoisocaproate (M00432)
